Oxidative phosphorylation - Rhodococcus opacus PD630
KEGG pathway roa00190
Organism: Rhodococcus opacus PD630 (Prokaryotes > Bacteria > Actinomycetota > Rhodococcus)
Derived from the reference map by orthology, which does not show that the pathway is active here.
Class: Metabolism > Energy metabolism

Reactions
Succinate + Quinone => Fumarate + Hydroquinone. Quinone + Succinate <=> Hydroquinone + Fumarate (R02164, EC 1.3.5.1). Catalysed by succinate dehydrogenase flavoprotein subunit: Pd630_LPD02897, Pd630_LPD05143; succinate dehydrogenase iron-sulfur subunit: Pd630_LPD02896, Pd630_LPD05142; succinate dehydrogenase cytochrome b subunit: Pd630_LPD02899; succinate dehydrogenase membrane anchor subunit: Pd630_LPD02898.
Ubiquinone + NADH + H+ => Ubiquinol + NAD+. Ubiquinone + NADH + H+ + 4 H+ <=> Ubiquinol + NAD+ + 4 H+ (R11945, EC 7.1.1.2). Catalysed by NADH-quinone oxidoreductase subunit A: Pd630_LPD02542; NADH-quinone oxidoreductase subunit B: Pd630_LPD02543; NADH-quinone oxidoreductase subunit C: Pd630_LPD02544; NADH-quinone oxidoreductase subunit D: Pd630_LPD02545; NADH-quinone oxidoreductase subunit E: Pd630_LPD02546; NADH-quinone oxidoreductase subunit F: Pd630_LPD02547; NADH-quinone oxidoreductase subunit G: Pd630_LPD02548; NADH-quinone oxidoreductase subunit H: Pd630_LPD02549; NADH-quinone oxidoreductase subunit I: Pd630_LPD02550; NADH-quinone oxidoreductase subunit J: Pd630_LPD02551; NADH-quinone oxidoreductase subunit K: Pd630_LPD02552; NADH-quinone oxidoreductase subunit L: Pd630_LPD02553; NADH-quinone oxidoreductase subunit M: Pd630_LPD02554; NADH-quinone oxidoreductase subunit N: Pd630_LPD02555.

Other genes on the map
Pd630_LPD00099: regulatory protein [K22468; EC 2.7.4.34]
Pd630_LPD00625: putative cytochrome c oxidase subunit 1-alpha [K02274; EC 7.1.1.9]
Pd630_LPD00851: Inorganic pyrophosphatase [K01507; EC 3.6.1.1]
Pd630_LPD00953: NADH dehydrogenase [K03885; EC 1.6.5.9]
Pd630_LPD01003: putative NADH dehydrogenase [K03885; EC 1.6.5.9]
Pd630_LPD01358: Cytochrome d ubiquinol oxidase subunit 1 [K00425; EC 7.1.1.7]
Pd630_LPD01359: Cytochrome d ubiquinol oxidase subunit 2 [K00426; EC 7.1.1.7]
Pd630_LPD02161: putative NADH dehydrogenase [K03885; EC 1.6.5.9]
Pd630_LPD03112: putative cytochrome c oxidase subunit 1-alpha [K02274; EC 7.1.1.9]
Pd630_LPD03171: Polyphosphate kinase [K00937; EC 2.7.4.1]
Pd630_LPD03741: NADH dehydrogenase-like protein [K03885; EC 1.6.5.9]
Pd630_LPD03934: Protoheme IX farnesyltransferase [K02257; EC 2.5.1.141]
Pd630_LPD03937: Heme [K02259; EC 1.17.99.9]
Pd630_LPD04006: putative NADH dehydrogenase [K03885; EC 1.6.5.9]
Pd630_LPD04024: putative NADH dehydrogenase [K03885; EC 1.6.5.9]
Pd630_LPD04131: putative NADH dehydrogenase [K03885; EC 1.6.5.9]
Pd630_LPD05226: putative cytochrome c oxidase subunit 3 [K02276; EC 7.1.1.9]
Pd630_LPD05227: Ubiquinol-cytochrome c reductase cytochrome c subunit [K03889; EC 7.1.1.8]
Pd630_LPD05228: Ubiquinol-cytochrome c reductase iron-sulfur subunit [K03890; EC 7.1.1.8]
Pd630_LPD05229: Ubiquinol-cytochrome c reductase cytochrome b subunit [K03891; EC 7.1.1.8]
Pd630_LPD05232: putative cytochrome c oxidase polypeptide 4 [K27109; EC 7.1.1.9]
Pd630_LPD05233: putative cytochrome c oxidase subunit 2 [K02275; EC 7.1.1.9]
Pd630_LPD05477: putative NADH dehydrogenase [K03885; EC 1.6.5.9]
Pd630_LPD05600: ATP synthase epsilon chain [K02114]
Pd630_LPD05601: ATP synthase subunit beta [K02112; EC 7.1.2.2, 7.2.2.1]
Pd630_LPD05602: ATP synthase gamma chain [K02115]
Pd630_LPD05603: ATP synthase subunit alpha [K02111; EC 7.1.2.2, 7.2.2.1]
Pd630_LPD05604: ATP synthase subunit delta [K02113]
Pd630_LPD05605: ATP synthase subunit b [K02109]
Pd630_LPD05606: ATP synthase subunit c [K02110]
Pd630_LPD05607: ATP synthase subunit a [K02108]
Pd630_LPD05800: polyphosphate kinase [K22468; EC 2.7.4.34]

Compounds on the reference map, across all species
H2O; ATP; NAD+; NADH; Oxygen; ADP; Orthophosphate; Diphosphate; Succinate; H+; Fumarate; Triphosphate

Modules complete in this genome
NADH:quinone oxidoreductase, prokaryotes (M00144)
Succinate dehydrogenase, prokaryotes (M00149)
Cytochrome bc1 complex respiratory unit (M00151)
Cytochrome c oxidase, prokaryotes (M00155)
F-type ATPase, prokaryotes and chloroplasts (M00157)
